Activation, translocation and oligomerization of BAX

Organism: Sus scrofa
Source: Reactome R-SSC-114294; GO: positive regulation of mitochondrial outer membrane permeabilization involved in apoptotic signaling pathway (GO:1901030)

Inferred computationally, by protein orthology, from the curated human pathway; names of forms and residue numbers follow that pathway's proteins.

Parent pathway: Intrinsic Pathway for Apoptosis

References, PMID: 10629050, 11136736, 12193163

Steps in order:

Step 1: tBID binds to inactive BAX protein
Inputs: BAX + BID(61-195)
Outputs: tBID bound to inactive BAX
Compartment: cytosol
Where:
  tBID bound to inactive BAX = complex of BAX, BID(61-195)
References, PMID: 10629050
Follows, from another pathway: Caspase-8 activates BID by cleavage (in Activation of BID and translocation to mitochondria); Granzyme-B activates BID by cleavage (in Activation of BID and translocation to mitochondria)
Next: step 2

Step 2: tBID activates BAX protein
Inputs: tBID bound to inactive BAX
Outputs: BAX + BID(61-195)
Compartment: cytosol
References, PMID: 10629050, 10085289
Next: step 3

Step 3: Translocation of activated BAX to the mitochondria
Inputs: BAX [cytosol]
Outputs: BAX [mitochondrial outer membrane]
References, PMID: 10629050, 11136736, 12176904, 12624108
Next: step 4

Step 4: Oligomerization of BAX at the mitochondrial membrane
Inputs: 2 BAX
Outputs: Activated BAX
Compartment: mitochondrial outer membrane
Where:
  Activated BAX = complex of 2 BAX
References, PMID: 11136736
Leads on, in another pathway, to: Release of SMAC (DIABLO) from mitochondria (in Release of apoptotic factors from the mitochondria); Release of Cytochrome c from mitochondria (in Release of apoptotic factors from the mitochondria)

Members (2): BAX, BID